Organism: Streptomyces alkaliphilus. Proteins placed by automatic annotation (unreviewed entries).

Sub-pathway: L-ectoine from L-aspartate 4-semialdehyde
Step 1 of 3: diaminobutyrate--2-oxoglutarate transaminase (EC 2.6.1.76). Genes: ectB (FNQ90_22410, A0A7W3THW6)
  L-2,4-diaminobutanoate + 2-oxoglutarate = L-aspartate 4-semialdehyde + L-glutamate [RHEA:11160]
Step 2 of 3: diaminobutyrate acetyltransferase (EC 2.3.1.178). Genes: ectA (FNQ90_05720, A0A7W3TB57)
  L-2,4-diaminobutanoate + acetyl-CoA = (2S)-4-acetamido-2-aminobutanoate + CoA + H(+) [RHEA:16901]
Step 3 of 3: ectoine synthase (EC 4.2.1.108). Genes: FNQ90_01390 (A0A7W3T9K8), FNQ90_01060 (A0A7W3T9P9), ectC (FNQ90_08720, A0A7W3TC79)
  (2S)-4-acetamido-2-aminobutanoate = L-ectoine + H2O [RHEA:17281]

Pathway: ectoine biosynthesis (amine and polyamine biosynthesis) in Streptomyces alkaliphilus.
